Organism: Caenorhabditis briggsae. Proteins placed by automatic annotation (unreviewed entries).

Other members. Genes: mthf-1 (CBG12960, A8XGR9), CBG12961 (A8XGS0), CBG27847 (B6IKC9)

Pathway: tetrahydrofolate interconversion (one-carbon metabolism) in Caenorhabditis briggsae.
